Nucleotide excision repair - Watersipora subatra (red ripple bryozoan)
KEGG pathway wsb03420
Organism: Watersipora subatra (red ripple bryozoan) (Eukaryotes > Animals > other Protostomes > Bryozoa)
Projected from a reference pathway through KEGG orthologs, so not all of it need apply to this organism.
Only part of this genome's gene assignments is listed here.
Class: Genetic Information Processing > Replication and repair

[Genes]
* 137385880: DNA polymerase epsilon subunit 1 [K02324; EC 2.7.7.7]
* 137409002: DNA polymerase delta subunit 1 [K02327; EC 2.7.7.7]
* 137396383: DNA-directed RNA polymerases I, II, and III subunit RPABC1 [K03013]
* 137405377: DNA-directed RNA polymerases I, II, and III subunit RPABC2 [K03014]
* 137401508: E3 ubiquitin-protein ligase RBX1 [K03868; EC 2.3.2.32]
